Aminosugar metabolism in Collinsella aerofaciens ERR2221153
Subsystem of AGORA2 Collinsella aerofaciens ERR2221153, a genome-scale metabolic model of Collinsella aerofaciens ERR2221153, version 2.01. It holds 15 reactions and 15 genes.

reaction | equation | compartment | EC | gene rule | PMID
ACGAMK: N-Acetylglucosamine Kinase | N-acetyl-D-glucosamine + ATP -> N-acetyl-D-glucosamine 6-phosphate(2-) + ADP + H+ | cytosol | 2.7.1.59 | - | -
AGDC: N-Acetylglucosamine-6-Phosphate Deacetylase | N-acetyl-D-glucosamine 6-phosphate(2-) + H2O -> Acetate + D-Glucosamine 6-phosphate | cytosol | 3.5.1.25 | ERR2221153.contigs.RAST.CDS.1879 or ERR2221153.contigs.RAST.CDS.1883 | -
G6PDA: Glucosamine-6-Phosphate Deaminase | D-Glucosamine 6-phosphate + H2O -> D-Fructose 6-phosphate + Ammonium | cytosol | 3.5.99.6 | ERR2221153.contigs.RAST.CDS.342 | -
GF6PTA: Glutamine-Fructose-6-Phosphate Transaminase | D-Fructose 6-phosphate + L-glutamine -> D-Glucosamine 6-phosphate + L-glutamate | cytosol | 2.6.1.16 | ERR2221153.contigs.RAST.CDS.244 or ERR2221153.contigs.RAST.CDS.1240 | -
AMANAPEr: N-acetylmannosamine 6-phosphate epimerase | N-acetyl-D-mannosamine 6-phosphate(2-) <-> N-acetyl-D-glucosamine 6-phosphate(2-) | cytosol | 5.1.3.9 | ERR2221153.contigs.RAST.CDS.1737 | -
ACNML: N-Acetylneuraminate lyase | N-acetylneuraminate -> N-acetyl-D-mannosamine + Pyruvate | cytosol | 4.1.3.3 | - | -
AMANK: N-Acetyl-D-Mannosamine Kinase | N-acetyl-D-mannosamine + ATP -> N-acetyl-D-mannosamine 6-phosphate(2-) + ADP + H+ | cytosol | 2.7.1.60 | ERR2221153.contigs.RAST.CDS.1738 | -
UAG2EMA: UDP-N-acetyl-D-glucosamine 2-epimerase (Hydrolysis) | H2O + UDP-N-acetyl-alpha-D-glucosamine(2-) <-> N-acetyl-D-mannosamine + H+ + UDP | cytosol | 3.2.1.183, 5.1.3.14, 5.1.3.7 | ERR2221153.contigs.RAST.CDS.381 | -
HEX10: Hexokinase (D-Glucosamine:ATP) | ATP + D-Glucosamine -> ADP + D-Glucosamine 6-phosphate + H+ | cytosol | 2.7.1.1, 2.7.1.8 | - | -
UAGDP: UDP-N-Acetylglucosamine Diphosphorylase | N-Acetyl-D-glucosamine 1-phosphate + H+ + UTP -> Diphosphate + UDP-N-acetyl-alpha-D-glucosamine(2-) | cytosol | 2.7.7.23 | ERR2221153.contigs.RAST.CDS.500 and ERR2221153.contigs.RAST.CDS.500 | -
UAG2E: UDP-N-acetylglucosamine 2-epimerase | UDP-N-acetyl-alpha-D-glucosamine(2-) <-> UDP-N-acetyl-D-mannosamine | cytosol | 5.1.3.14 | ERR2221153.contigs.RAST.CDS.381 | -
UACMAMAT: beta-1,4-N-acetylmannosaminyltransferase | UDP-N-acetyl-D-mannosamine + Undecaprenyl diphospho N-acetyl-glucosamine <-> N-Acetyl-beta-D-mannosaminyl-1,4-N-acetyl-D- glucosaminyldiphosphoundecaprenol + H+ + UDP | cytosol | 2.4.1.187 | ERR2221153.contigs.RAST.CDS.697 | -
UAG4E: UDP-N-Acetylglucosamine 4-Epimerase | UDP-N-acetyl-alpha-D-glucosamine(2-) <-> UDP-N-acetyl-D-galactosamine(2-) | cytosol | 5.1.3.7 | ERR2221153.contigs.RAST.CDS.1429 or ERR2221153.contigs.RAST.CDS.103 | -
UAGCVT_r: UDP-N-acetylglucosamine 1-carboxyvinyltransferase (EC 2.5.1.7) | Phosphoenolpyruvate + UDP-N-acetyl-alpha-D-glucosamine(2-) <-> phosphate + UDP-N-acetyl-3-O-(1-carboxyvinyl)-D-glucosamine | cytosol | 2.5.1.7 | ERR2221153.contigs.RAST.CDS.74 | -
UDPGALM: UDPgalactopyranose mutase | UDP-D-galactose(2-) -> UDP-D-galacto-1,4-furanose | cytosol | 5.4.99.9 | ERR2221153.contigs.RAST.CDS.1031 or ERR2221153.contigs.RAST.CDS.1612 | -

Genes: ERR2221153.contigs.RAST.CDS.1879, ERR2221153.contigs.RAST.CDS.1883, ERR2221153.contigs.RAST.CDS.1737, ERR2221153.contigs.RAST.CDS.1738, ERR2221153.contigs.RAST.CDS.342, ERR2221153.contigs.RAST.CDS.244, ERR2221153.contigs.RAST.CDS.1240, ERR2221153.contigs.RAST.CDS.697, ERR2221153.contigs.RAST.CDS.381, ERR2221153.contigs.RAST.CDS.1429, ERR2221153.contigs.RAST.CDS.103, ERR2221153.contigs.RAST.CDS.74, ERR2221153.contigs.RAST.CDS.500, ERR2221153.contigs.RAST.CDS.1031, ERR2221153.contigs.RAST.CDS.1612